One subsystem of EMBL GEMs Micromonospora pattaloongensis DSM 45245, a genome-scale metabolic model of Micromonospora pattaloongensis DSM 45245: 36 reactions and 24 genes.
The model file names no subsystems; reactions are grouped by the subsystem or pathway that their identifiers have in BiGG, VMH, KEGG or MetaCyc, so a group may be only a fragment of its pathway.

- Acetoacetate [extracellular space] + H+ [extracellular space] ⇌ Acetoacetate [cytosol] + H+ [cytosol]. Acetoacetate transport via proton symport, no gene assigned.
- Acetaldehyde [extracellular space] ⇌ Acetaldehyde [cytosol]. Acetaldehyde reversible transport, spontaneous (no gene).
- 2-Oxoglutarate [cytosol] + L-Malate [extracellular space] ⇌ L-Malate [cytosol] + 2-Oxoglutarate [extracellular space]. Alpha ketoglutaratemalate transporter, encoded by WP_091556675.1.
- D Arabinose [extracellular space] ⇌ D Arabinose [cytosol]. D arabinose reversible transport, no gene assigned.
- L-Arginine [extracellular space] + H+ [extracellular space] → L-Arginine [cytosol] + H+ [cytosol]. L arganine reversible transport via proton symport, encoded by WP_091558810.1.
- L-Arginine [extracellular space] ⇌ L-Arginine [cytosol]. ARGtiDF, encoded by WP_091551124.1.
- Benzoate [extracellular space] ⇌ Benzoate [cytosol]. Benzoate transport (diffusion), spontaneous (no gene).
- ATP [cytosol] + 2 Calcium [cytosol] + H2O [cytosol] → ADP [cytosol] + Phosphate [cytosol] + 2 Calcium [extracellular space] + H+ [extracellular space]. CAATPS, encoded by WP_091560057.1.
- CO2 [extracellular space] ⇌ CO2 [cytosol]. CO2 transporter via diffusion, spontaneous (no gene).
- H+ [extracellular space] + D-Lactate [extracellular space] ⇌ H+ [cytosol] + D-Lactate [cytosol]. D lactate transport via proton symport, encoded by WP_091554869.1.
- Ethanolamine [extracellular space] ⇌ Ethanolamine [cytosol]. Ethanolamine transport via diffusion  extracellular, no gene assigned.
- Formate [extracellular space] ⇌ Formate [cytosol]. Formate transport via diffusion, no gene assigned.
- D-Glyceraldehyde [extracellular space] ⇌ D-Glyceraldehyde [cytosol]. Glyceraldehyde facilitated diffusion, encoded by WP_091559498.1.
- Glycolate [extracellular space] + H+ [extracellular space] ⇌ Glycolate [cytosol] + H+ [cytosol]. Glycolate transport via proton symport, reversible, encoded by WP_091554869.1.
- Glycerol [cytosol] ⇌ Glycerol [extracellular space]. Glycerol transport via channel, encoded by WP_091559498.1.
- Guanine [extracellular space] + H+ [extracellular space] → Guanine [cytosol] + H+ [cytosol]. Guanine reversible transport via proton symport, encoded by WP_091561619.1.
- H2O [extracellular space] ⇌ H2O [cytosol]. H2O transport via diffusion, spontaneous (no gene).
- Hydrogen sulfide [extracellular space] ⇌ Hydrogen sulfide [cytosol]. H2St, spontaneous (no gene).
- H+ [extracellular space] + Hypoxanthine [extracellular space] → H+ [cytosol] + Hypoxanthine [cytosol]. Hypoxanthine reversible transport via proton symport, encoded by WP_091561619.1.
- H+ [extracellular space] + Potassium [extracellular space] → H+ [cytosol] + Potassium [cytosol]. Potassium reversible transport  via proton symport, encoded by WP_091550133.1 or WP_091555525.1 or (WP_091555525.1 and WP_091555842.1).
- H+ [extracellular space] + L-Lactate [extracellular space] ⇌ H+ [cytosol] + L-Lactate [cytosol]. L lactate reversible transport via proton symport, encoded by WP_091554869.1.
- L-Lysine [extracellular space] ⇌ L-Lysine [cytosol]. LYStiDF, encoded by WP_091551124.1.
- ATP [cytosol] + H2O [cytosol] + Maltotetraose [extracellular space] → ADP [cytosol] + H+ [cytosol] + Maltotetraose [cytosol] + Phosphate [cytosol]. Maltotetraose transport via ABC system (EC 3.6.3), encoded by WP_091550658.1 and WP_091550661.1 and WP_091558682.1.
- Sodium [cytosol] + H+ [extracellular space] → H+ [cytosol] + Sodium [extracellular space]. Sodium proton antiporter  HNA is 11, encoded by WP_091552711.1 or WP_091553883.1 or WP_091553895.1 or WP_091553899.1 or WP_091553902.1 or WP_091557428.1 or WP_091559007.1.
- Ammonium [extracellular space] ⇌ Ammonium [cytosol]. Ammonia reversible transport, encoded by WP_091554277.1 (can also be spontaneous).
- Nitric oxide [extracellular space] ⇌ Nitric oxide [cytosol]. NO transport (diffusion), no gene assigned.
- O2 [extracellular space] ⇌ O2 [cytosol]. O2 transport  diffusion, spontaneous (no gene).
- Ornithine [extracellular space] ⇌ Ornithine [cytosol]. Ornithine transport via diffusion, encoded by WP_091551124.1.
- H+ [extracellular space] + (R)-Pantothenate [extracellular space] ⇌ H+ [cytosol] + (R)-Pantothenate [cytosol]. Pantothenate reversible transport via proton symport, encoded by WP_091551678.1.
- H+ [extracellular space] + L-Proline [extracellular space] ⇌ H+ [cytosol] + L-Proline [cytosol]. L proline reversible transport via proton symport, encoded by WP_091556918.1.
- H+ [extracellular space] + Putrescine [extracellular space] → H+ [cytosol] + Putrescine [cytosol]. Putrescine transport in via proton symport, reversible, no gene assigned.
- Pyridoxine [extracellular space] ⇌ Pyridoxine [cytosol]. Pyridoxine transport via diffusion, no gene assigned.
- Spermidine [cytosol] + H+ [extracellular space] → H+ [cytosol] + Spermidine [extracellular space]. Spermidine transport out via proton antiport, no gene assigned.
- H+ [extracellular space] + Succinate [extracellular space] ⇌ H+ [cytosol] + Succinate [cytosol]. Succinate transport via proton symport, encoded by WP_091560732.1.
- Urea [extracellular space] ⇌ Urea [cytosol]. Urea transport via facilitate diffusion, encoded by WP_091559498.1.
- H+ [extracellular space] + Xanthosine [extracellular space] ⇌ H+ [cytosol] + Xanthosine [cytosol]. Xanthosine transport in via proton symport, no gene assigned.

Subsystem: Transport, extracellular